A KEGG organism pathway
Organism: Pseudogemmobacter blasticus (Prokaryotes > Bacteria > Alphaproteobacteria > Pseudogemmobacter)
Derived from the reference map by orthology, which does not show that the pathway is active here.

Reactions:
* (2E)-5-Methylhexa-2,4-dienoyl-CoA => 3-Hydroxy-5-methylhex-4-enoyl-CoA. (2E)-5-Methylhexa-2,4-dienoyl-CoA + H2O <=> 3-Hydroxy-5-methylhex-4-enoyl-CoA (R08093, EC 4.2.1.17). Catalysed by 3-hydroxyacyl-CoA dehydrogenase / enoyl-CoA hydratase / 3-hydroxybutyryl-CoA epimerase: B6K69_06785.
* 3-Hydroxy-5-methylhex-4-enoyl-CoA => 5-Methyl-3-oxo-4-hexenoyl-CoA. 3-Hydroxy-5-methylhex-4-enoyl-CoA + NAD+ <=> 5-Methyl-3-oxo-4-hexenoyl-CoA + NADH + H+ (R08094, EC 1.1.1.35). Catalysed by 3-hydroxyacyl-CoA dehydrogenase / enoyl-CoA hydratase / 3-hydroxybutyryl-CoA epimerase: B6K69_06785.
* cis-2-Methyl-5-isopropylhexa-2,5-dienoyl-CoA => 3-Hydroxy-2,6-dimethyl-5-methylene-heptanoyl-CoA. cis-2-Methyl-5-isopropylhexa-2,5-dienoyl-CoA + H2O <=> 3-Hydroxy-2,6-dimethyl-5-methylene-heptanoyl-CoA (R06411, EC 4.2.1.17). Catalysed by 3-hydroxyacyl-CoA dehydrogenase / enoyl-CoA hydratase / 3-hydroxybutyryl-CoA epimerase: B6K69_06785.
* trans-2-Methyl-5-isopropylhexa-2,5-dienoyl-CoA => 3-Hydroxy-2,6-dimethyl-5-methylene-heptanoyl-CoA. trans-2-Methyl-5-isopropylhexa-2,5-dienoyl-CoA + H2O <=> 3-Hydroxy-2,6-dimethyl-5-methylene-heptanoyl-CoA (R06412, EC 4.2.1.17). Catalysed by 3-hydroxyacyl-CoA dehydrogenase / enoyl-CoA hydratase / 3-hydroxybutyryl-CoA epimerase: B6K69_06785.

Name of this pathway: Pinene, camphor and geraniol degradation - Pseudogemmobacter blasticus
KEGG pathway rbl00907
Class: Metabolism > Metabolism of terpenoids and polyketides
